Organism: Marchantia polymorpha
Source: MapMan bin assignment (PLAZA 5.0)

Genes assigned to this bin (1):
- Mapoly0043s0113

MapMan bin: Protein biosynthesis > ribosome biogenesis > large ribosomal subunit (LSU) > LSU processome > pre-60S ribosomal subunit nuclear assembly > assembly factor (NOP16)
Identifier: 17.1.2.2.1.6
Parent bin: Protein biosynthesis > ribosome biogenesis > large ribosomal subunit (LSU) > LSU processome > pre-60S ribosomal subunit nuclear assembly
